Vesicle trafficking > post-Golgi trafficking > vesicle tethering > RAB-GTPase activation > RAB-GTPase-activating protein (RAB-GAP)
Oryza sativa Kitaake, MapMan bin assignment (PLAZA 5.0)

Identifier: 22.3.4.2.1
Parent bin: Vesicle trafficking > post-Golgi trafficking > vesicle tethering > RAB-GTPase activation

Genes assigned to this bin (20):
OsKitaake01g000100, OsKitaake01g390800, OsKitaake01g440700, OsKitaake02g305500, OsKitaake02g377900, OsKitaake03g135000, OsKitaake04g099700, OsKitaake04g284954, OsKitaake05g190600, OsKitaake06g241300, OsKitaake07g167500, OsKitaake08g119200, OsKitaake08g150400, OsKitaake08g213900, OsKitaake08g239000, OsKitaake09g164800, OsKitaake09g173000, OsKitaake10g160000, OsKitaake11g133100, OsKitaake11g180100
